Organism: Brachypodium distachyon
Source: BrachypodiumCyc table of 20230103 (computationally predicted pathway/genome database)

Reaction steps:
1. adenosine + ATP => H+ + AMP + ADP (EC 2.7.1.20)
   enzyme: adenosine kinase, encoded by Bradi3g49230, Bradi5g15820

Genes (2): Bradi3g49230, Bradi5g15820

Pathway name: adenine and adenosine salvage VI

Identifier: PWY-6619
Pathway class: Adenine and Adenosine Salvage
Evidence in the reference record: computational

Summary (from the reference record of this pathway):
Adenosine nucleotides can be synthesized de novo. In that route AMP (AMP) is synthesized via inosine-5'-phosphate (IMP) and adenylo-succinate, which is converted to AMP by the action of adenylosuccinate lyase (see adenosine nucleotides de novo biosynthesis). Note that the free base adenine or the ribonucleoside adenosine are not produced via the de novo pathway. Many organisms can also recycle adenosine nucleotides by a combination of degradation and salvage pathways. The degradation pathways are responsible for the conversion of the nucleotides to the nucleoside (adenosine) and free base form (adenine), and further degradation to compounds that can be catabolized to basic building blocks (for example, see adenosine nucleotides degradation II). However, both adenosine and adenine can be salvaged by certain enzymes, and be converted back to nucleotide form. The enzyme adenosine kinase (EC 2.7.1.20) can phosphorylate adenosine directly to the mono-nucleotide AMP. The enzyme has been described in bacteria, yeast, plants and animals [PMID 5092557, 8577746, 11115893, 16511094, 17869216, 19329636]. Other routes from adenosine to AMP involve two steps, and are described in adenine and adenosine salvage I and adenine and adenosine salvage II. Either of these routes enables the organism to salvage the degradation products of adenosine nucleotides, and recycle them back to nucleotide form.
